Pathway: Cytoskeleton in muscle cells - Plasmodium reichenowi
KEGG pathway prei04820
Organism: Plasmodium reichenowi (Eukaryotes > Protists > Alveolates > Apicomplexans)
The steps and any description are KEGG's general ones. This genome's genes are matched to them by orthology.
Class: Cellular Processes > Cell motility

Genes
PRSY57_0008300: f-actin capping protein beta subunit, putative [K10365]
PRSY57_1015300: enolase, putative [K01689; EC 4.2.1.11]
